Organism: Lacticaseibacillus thailandensis DSM 22698 = JCM 13996. Proteins placed by automatic annotation (unreviewed entries).

Sub-pathway: glycine from L-serine
Step 1 of 1: glycine hydroxymethyltransferase (EC 2.1.2.1). Genes: glyA (FD19_GL001687, A0A0R2C518)
  (6R)-5,10-methylene-5,6,7,8-tetrahydrofolate + glycine + H2O = (6S)-5,6,7,8-tetrahydrofolate + L-serine [RHEA:15481]

Pathway: glycine biosynthesis (amino-acid biosynthesis) in Lacticaseibacillus thailandensis DSM 22698 = JCM 13996.
